# Bacterial secretion system - Chromobacterium rhizoryzae
KEGG pathway crz03070
Organism: Chromobacterium rhizoryzae (Prokaryotes > Bacteria > Betaproteobacteria > Chromobacterium)
Derived from the reference map by orthology, which does not show that the pathway is active here.
Class: Environmental Information Processing > Membrane transport

## Genes
  D1345_02930: type I secretion system [K12340]
  D1345_13235: HlyD family type I secretion periplasmic adaptor subunit [K11003]
  D1345_13240: type I secretion system permease/ATPase [K11004]
  D1345_20545: type III secretion system needle complex protein [K03221]
  D1345_20455: EscV/YscV/HrcV family type III secretion system export apparatus protein [K03230]
  D1345_20430: YscQ/HrcQ family type III secretion apparatus protein [K03225]
  gspD (D1345_19000): type II secretion system protein GspD [K02453]
  gspF (D1345_18990): type II secretion system protein GspF [K02455]
  gspG (D1345_18980): type II secretion system protein GspG [K02456]
  gspH (D1345_18975): type II secretion system protein GspH [K02457]
  gspI (D1345_18970): type II secretion system protein GspI [K02458]
  D1345_18965: prepilin-type N-terminal cleavage/methylation domain-containing protein [K02459]
  D1345_18960: general secretion pathway protein GspK [K02460]
  D1345_18955: hypothetical protein [K02461]
  D1345_18950: type II secretion system protein M [K02462]
  gspE (D1345_18995): type II secretion system protein GspE [K02454; EC 7.4.2.8]
  secD (D1345_06565): protein translocase subunit SecD [K03072]
  secF (D1345_06560): protein translocase subunit SecF [K03074]
  secE (D1345_01900): preprotein translocase subunit SecE [K03073]
  secG (D1345_17990): preprotein translocase subunit SecG [K03075]
  secY (D1345_02070): preprotein translocase subunit SecY [K03076]
  yajC (D1345_06570): preprotein translocase subunit YajC [K03210]
  yidC (D1345_23695): membrane protein insertase YidC [K03217]
  secA (D1345_01495): preprotein translocase subunit SecA [K03070; EC 7.4.2.8]
  ftsY (D1345_01860): signal recognition particle-docking protein FtsY [K03110]
  secB (D1345_17460): protein-export chaperone SecB [K03071]
  D1345_19095: signal recognition particle protein [K03106; EC 3.6.5.4]
  tatA (D1345_21005): Sec-independent protein translocase subunit TatA [K03116]
  tatB (D1345_21000): twin-arginine translocase subunit TatB [K03117]
  tatC (D1345_20995): twin-arginine translocase subunit TatC [K03118]
  D1345_15965: ShlB/FhaC/HecB family hemolysin secretion/activation protein [K11017]
  D1345_15960: filamentous hemagglutinin N-terminal domain-containing protein [K11016]
  vgrG (D1345_07750): type VI secretion system tip protein VgrG [K11904]
  D1345_10065: type VI secretion system tip protein VgrG [K11904]
  tssI (D1345_11125): type VI secretion system tip protein VgrG [K11904]
  tssI (D1345_11130): type VI secretion system tip protein VgrG [K11904]
  tssI (D1345_14570): type VI secretion system tip protein VgrG [K11904]
  D1345_00155: type VI secretion system tip protein VgrG [K11904]
  D1345_02750: type VI secretion system tip protein VgrG [K11904]
  D1345_02810: type VI secretion system tip protein VgrG [K11904]
  D1345_07780: Hcp family type VI secretion system effector [K11903]
  D1345_11155: type VI secretion system tube protein Hcp [K11903]
  D1345_14530: Hcp1 family type VI secretion system effector [K11903]
  hcp (D1345_02800): type VI secretion system tube protein Hcp [K11903]
  tssJ (D1345_07700): type VI secretion system lipoprotein TssJ [K11906]
  D1345_11100: type VI secretion system-associated lipoprotein [K11906]
  tssJ (D1345_02770): type VI secretion system lipoprotein TssJ [K11906]
  D1345_07720: hypothetical protein [K11891]
  tssM (D1345_11085): type VI secretion system membrane subunit TssM [K11891]
  D1345_14500: hypothetical protein [K11891]
  tssM (D1345_02780): type VI secretion system membrane subunit TssM [K11891]
  D1345_07770: DotU family type IV/VI secretion system protein [K11892]
  D1345_11090: hypothetical protein [K11892]
  D1345_14505: DotU family type IV/VI secretion system protein [K11892]
  D1345_02760: DotU family type IV/VI secretion system protein [K11892]
  tssH (D1345_07785): type VI secretion system ATPase TssH [K11907]
  tssH (D1345_11135): type VI secretion system ATPase TssH [K11907]
  tssH (D1345_14550): type VI secretion system ATPase TssH [K11907]
  tssH (D1345_02855): type VI secretion system ATPase TssH [K11907]
